UDP-N-acetyl-alpha-D-glucosamine biosynthesis in Pontixanthobacter gangjinensis

Class: Nucleotide-sugar biosynthesis. Proteins placed by automatic annotation (unreviewed entries).

Sub-pathway: UDP-N-acetyl-alpha-D-glucosamine from N-acetyl-alpha-D-glucosamine 1-phosphate
Step 1 of 1: UDP-N-acetylglucosamine diphosphorylase (EC 2.7.7.23); glucosamine-1-phosphate N-acetyltransferase (EC 2.3.1.157). Genes: glmU (GRI36_11680, A0A6I4SQ96)
  N-acetyl-alpha-D-glucosamine 1-phosphate + UTP + H(+) = UDP-N-acetyl-alpha-D-glucosamine + diphosphate [RHEA:13509]
  alpha-D-glucosamine 1-phosphate + acetyl-CoA = N-acetyl-alpha-D-glucosamine 1-phosphate + CoA + H(+) [RHEA:13725]
